evm.TU.supercontig_224.10 targets
Carica papaya, PlantRegMap

Method: promoter motif matches that lie in conserved elements or pass the FunTFBS conservation filter

Targets with a functional binding site (FunTFBS) (14):
evm.TU.supercontig_107.31 evm.TU.supercontig_115.41 evm.TU.supercontig_12.61 evm.TU.supercontig_3.388 evm.TU.supercontig_3.394 evm.TU.supercontig_3.395 evm.TU.supercontig_33.88 evm.TU.supercontig_37.25 evm.TU.supercontig_52.112 evm.TU.supercontig_64.164 evm.TU.supercontig_7.134 evm.TU.supercontig_791.2 evm.TU.supercontig_8.204 evm.TU.supercontig_9.277

Targets with a motif in a conserved element (67):
evm.TU.supercontig_36.124, evm.TU.supercontig_15.123, evm.TU.supercontig_23.11, evm.TU.supercontig_45.27, evm.TU.supercontig_259.10, evm.TU.supercontig_145.23, evm.TU.supercontig_837.2, evm.TU.supercontig_212.1, evm.TU.supercontig_59.67, evm.TU.supercontig_62.125, evm.TU.supercontig_26.130, evm.TU.supercontig_13.101, evm.TU.supercontig_136.39, evm.TU.supercontig_98.72, evm.TU.supercontig_6.359, evm.TU.supercontig_23.109, evm.TU.supercontig_58.67, evm.TU.supercontig_1046.2, evm.TU.supercontig_14.82, evm.TU.supercontig_200.21, evm.TU.supercontig_15.105, evm.TU.supercontig_57.89, evm.TU.supercontig_136.38, evm.TU.supercontig_52.114, evm.TU.supercontig_142.50,
evm.TU.supercontig_83.94, evm.TU.supercontig_178.4, evm.TU.supercontig_9.153, evm.TU.supercontig_4.164, evm.TU.supercontig_252.22, evm.TU.supercontig_139.7, evm.TU.supercontig_292.5, evm.TU.supercontig_169.4, evm.TU.supercontig_58.96, evm.TU.supercontig_47.12, evm.TU.supercontig_29.53, evm.TU.supercontig_62.44, evm.TU.supercontig_6.166, evm.TU.supercontig_74.65, evm.TU.supercontig_594.4, evm.TU.supercontig_21.23, evm.TU.supercontig_89.61, evm.TU.supercontig_20.64, evm.TU.supercontig_65.97, gevm.TU.contig_30463.6, evm.TU.supercontig_572.2, evm.TU.supercontig_1889.2, evm.TU.supercontig_7.19, evm.TU.supercontig_74.64, evm.TU.supercontig_29.113,
evm.TU.supercontig_97.55, evm.TU.supercontig_532.5, evm.TU.supercontig_5.323, evm.TU.supercontig_47.47, evm.TU.supercontig_49.8, evm.TU.supercontig_1.398, evm.TU.supercontig_5.57, evm.TU.supercontig_1892.1, evm.TU.supercontig_136.24, evm.TU.supercontig_65.23, evm.TU.supercontig_88.42, evm.TU.supercontig_151.37, evm.TU.supercontig_13.100, evm.TU.supercontig_19.267, evm.TU.supercontig_9.179, evm.TU.supercontig_174.1, evm.TU.supercontig_75.25
